O-Antigen nucleotide sugar biosynthesis - Arthrobacter sp. PAMC25564
KEGG pathway artp00541
Organism: Arthrobacter sp. PAMC25564 (Prokaryotes > Bacteria > Actinomycetota > Arthrobacter)
Projected from a reference pathway through KEGG orthologs, so not all of it need apply to this organism.
Class: Metabolism > Glycan biosynthesis and metabolism

dTDP-L-Rha biosynthesis, Glc-1P => dTDP-L-Rha (module M00793, complete in this genome):
1) D-Glucose 1-phosphate => dTDP-glucose. dTTP + D-Glucose 1-phosphate <=> Diphosphate + dTDP-glucose (R02328, EC 2.7.7.24). Catalysed by glucose-1-phosphate thymidylyltransferase: rfbA (E5206_08435).
2) dTDP-glucose => dTDP-4-oxo-6-deoxy-D-glucose. dTDP-glucose <=> dTDP-4-oxo-6-deoxy-D-glucose + H2O (R06513, EC 4.2.1.46). Catalysed by dTDP-glucose 4,6-dehydratase: rfbB (E5206_08475), E5206_13800.
3) dTDP-4-oxo-6-deoxy-D-glucose <=> dTDP-4-dehydro-beta-L-rhamnose (R06514, EC 5.1.3.13). Catalysed by dTDP-4-dehydrorhamnose 3,5-epimerase/reductase: E5206_08480.
4) dTDP-4-dehydro-beta-L-rhamnose => dTDP-L-rhamnose. dTDP-L-rhamnose + NADP+ <=> dTDP-4-dehydro-beta-L-rhamnose + NADPH + H+ (R02777, EC 1.1.1.133). Catalysed by dTDP-4-dehydrorhamnose 3,5-epimerase/reductase: E5206_08480.

Further reactions:
UDP-glucose => UDP-glucuronate. UDP-glucose + H2O + 2 NAD+ <=> UDP-glucuronate + 2 NADH + 2 H+ (R00286, EC 1.1.1.22). Catalysed by UDPglucose 6-dehydrogenase: E5206_13805, E5206_13995, E5206_17845.
UDP-N-acetyl-alpha-D-glucosamine => UDP-N-acetyl-2-amino-2-deoxy-D-glucuronate. UDP-N-acetyl-alpha-D-glucosamine + 2 NAD+ + H2O <=> UDP-N-acetyl-2-amino-2-deoxy-D-glucuronate + 2 NADH + 2 H+ (R00421, EC 1.1.1.136). Catalysed by UDP-N-acetyl-D-glucosamine dehydrogenase: E5206_06100, E5206_17165.
UDP-2-acetamido-3-amino-2,3-dideoxy-alpha-D-glucuronate => UDP-2,3-diacetamido-2,3-dideoxy-alpha-D-glucuronate. Acetyl-CoA + UDP-2-acetamido-3-amino-2,3-dideoxy-alpha-D-glucuronate <=> CoA + UDP-2,3-diacetamido-2,3-dideoxy-alpha-D-glucuronate (R10100, EC 2.3.1.201). Catalysed by UDP-2-acetamido-3-amino-2,3-dideoxy-glucuronate N-acetyltransferase: E5206_03615.
D-Mannose 1-phosphate <=> GDP-mannose. GTP + D-Mannose 1-phosphate <=> Diphosphate + GDP-mannose (R00885, EC 2.7.7.13). Catalysed by mannose-1-phosphate guanylyltransferase: E5206_17635.
D-Glucose 1-phosphate <=> UDP-glucose. UTP + D-Glucose 1-phosphate <=> Diphosphate + UDP-glucose (R00289, EC 2.7.7.9). Catalysed by UTP--glucose-1-phosphate uridylyltransferase: galU (E5206_06080), galU (E5206_07505).
N-Acetyl-alpha-D-glucosamine 1-phosphate => UDP-N-acetyl-alpha-D-glucosamine. UTP + N-Acetyl-alpha-D-glucosamine 1-phosphate <=> Diphosphate + UDP-N-acetyl-alpha-D-glucosamine (R00416, EC 2.7.7.23). Catalysed by bifunctional UDP-N-acetylglucosamine pyrophosphorylase / glucosamine-1-phosphate N-acetyltransferase: glmU (E5206_17215).

Modules complete in this genome:
dTDP-L-Rha biosynthesis, Glc-1P => dTDP-L-Rha (M00793)
